Organism: Hydrogenoanaerobacterium saccharovorans. Proteins placed by automatic annotation (unreviewed entries).

Member: molybdopterin molybdotransferase (EC 2.10.1.1). Genes: SAMN05216180_0343 (A0A1H7YYW6)
  adenylyl-molybdopterin + molybdate = Mo-molybdopterin + AMP + H(+) [RHEA:35047]
Member: GTP 3',8-cyclase (EC 4.1.99.22). Genes: moaA (SAMN05216180_0345, A0A1H7YZQ6)
  GTP + AH2 + S-adenosyl-L-methionine = (8S)-3',8-cyclo-7,8-dihydroguanosine 5'-triphosphate + 5'-deoxyadenosine + L-methionine + A + H(+) [RHEA:49576]
Member: cyclic pyranopterin monophosphate synthase (EC 4.6.1.17). Genes: moaC (SAMN05216180_0344, A0A1H7YZE5)
  (8S)-3',8-cyclo-7,8-dihydroguanosine 5'-triphosphate = cyclic pyranopterin phosphate + diphosphate [RHEA:49580]
Other members. Genes: SAMN05216180_0347 (A0A1H7YZL3)

Pathway: molybdopterin biosynthesis (cofactor biosynthesis) in Hydrogenoanaerobacterium saccharovorans.
